Organism: Brassica rapa
Source: MapMan bin assignment (PLAZA 5.0)

Genes assigned to this bin (8):
BraA01t02674Z, BraA01t04355Z, BraA03t12728Z, BraA06t24127Z, BraA08t35223Z, BraA09t36956Z, BraA09t37263Z, BraA09t41757Z

MapMan bin: Multi-process regulation > Rop-GTPase regulatory system > guanine nucleotide dissociation inhibitor (RopGDI)
Identifier: 27.4.4
Parent bin: Multi-process regulation > Rop-GTPase regulatory system
